RNA biosynthesis > RNA polymerase III-dependent transcription > TFIIIe transcription factor complex > component RPC31
Dioscorea dumetorum, MapMan bin assignment (PLAZA 5.0)

Identifier: 15.4.5.3
Parent bin: RNA biosynthesis > RNA polymerase III-dependent transcription > TFIIIe transcription factor complex

Genes assigned to this bin (1):
- DDU521G0388
